Pathway: Nucleotide excision repair - Utexia brackfieldae
KEGG pathway ubr03420
Organism: Utexia brackfieldae (Prokaryotes > Bacteria > other Gammaproteobacteria > Utexia)
Projected from a reference pathway through KEGG orthologs, so not all of it need apply to this organism.
Only part of this genome's gene assignments is listed here.
Class: Genetic Information Processing > Replication and repair

[Genes]
* ligA (RHO15_08140): DNA ligase (NAD+) [K01972; EC 6.5.1.2]
* polA (RHO15_01220): DNA polymerase I [K02335; EC 2.7.7.7]
* uvrD (RHO15_06295): ATP-dependent DNA helicase UvrD/PcrA/SRS2 [K03657; EC 5.6.2.4]
* uvrB (RHO15_05435): excinuclease ABC subunit B [K03702]
* uvrC (RHO15_06930): excinuclease ABC subunit C [K03703]
* mfd (RHO15_06235): transcription-repair coupling factor (superfamily II helicase) [K03723; EC 5.6.2.4]
